D-tagatose 6-phosphate degradation in Megamonas hypermegale

Class: Carbohydrate metabolism. Proteins placed by automatic annotation (unreviewed entries).

Sub-pathway: D-glyceraldehyde 3-phosphate and glycerone phosphate from D-tagatose 6-phosphate
Step 1 of 2: tagatose-6-phosphate kinase (EC 2.7.1.144). Genes: lacC (SAMEA4364220_01862, A0A239U1Q0)
  D-tagatofuranose 6-phosphate + ATP = D-tagatofuranose 1,6-bisphosphate + ADP + H(+) [RHEA:12420]
